Organism: Lactiplantibacillus plantarum WCFS1. Proteins placed by automatic annotation (unreviewed entries).

Member: UDP-N-acetylmuramoyl-tripeptide--D-alanyl-D-alanine ligase (EC 6.3.2.10). Genes: murF (lp_0518, F9UKZ5)
  D-alanyl-D-alanine + UDP-N-acetyl-alpha-D-muramoyl-L-alanyl-gamma-D-glutamyl-meso-2,6-diaminopimelate + ATP = UDP-N-acetyl-alpha-D-muramoyl-L-alanyl-gamma-D-glutamyl-meso-2,6-diaminopimeloyl-D-alanyl-D-alanine + ADP + phosphate + H(+) [RHEA:28374]
  UDP-N-acetyl-alpha-D-muramoyl-L-alanyl-gamma-D-glutamyl-L-lysine + D-alanyl-D-alanine + ATP = UDP-N-acetyl-alpha-D-muramoyl-L-alanyl-gamma-D-glutamyl-L-lysyl-D-alanyl-D-alanine + ADP + phosphate + H(+) [RHEA:16085]
Member: lipid II isoglutaminyl synthase (glutamine-hydrolyzing) (EC 6.3.5.13); glutaminase (EC 3.5.1.2). Genes: gatD (lp_2382, F9UQS8)
  beta-D-GlcNAc-(1->4)-Mur2Ac(oyl-L-Ala-gamma-D-Glu-L-Lys-D-Ala-D-Ala)-di-trans,octa-cis-undecaprenyl diphosphate + L-glutamine + ATP + H2O = beta-D-GlcNAc-(1->4)-Mur2Ac(oyl-L-Ala-D-isoglutaminyl-L-Lys-D-Ala-D-Ala)-di-trans,octa-cis-undecaprenyl diphosphate + L-glutamate + ADP + phosphate + H(+) [RHEA:57928]
  L-glutamine + H2O = L-glutamate + NH4(+) [RHEA:15889]
Member: lipid II isoglutaminyl synthase (glutamine-hydrolyzing) (EC 6.3.5.13). Genes: murT (lp_2380, F9UQS7)
  beta-D-GlcNAc-(1->4)-Mur2Ac(oyl-L-Ala-gamma-D-Glu-L-Lys-D-Ala-D-Ala)-di-trans,octa-cis-undecaprenyl diphosphate + L-glutamine + ATP + H2O = beta-D-GlcNAc-(1->4)-Mur2Ac(oyl-L-Ala-D-isoglutaminyl-L-Lys-D-Ala-D-Ala)-di-trans,octa-cis-undecaprenyl diphosphate + L-glutamate + ADP + phosphate + H(+) [RHEA:57928]
  beta-D-GlcNAc-(1->4)-Mur2Ac(oyl-L-Ala-gamma-D-O-P-Glu-L-Lys-D-Ala-D-Ala)-di-trans,octa-cis-undecaprenyl diphosphate + NH4(+) = beta-D-GlcNAc-(1->4)-Mur2Ac(oyl-L-Ala-D-isoglutaminyl-L-Lys-D-Ala-D-Ala)-di-trans,octa-cis-undecaprenyl diphosphate + phosphate + H(+) [RHEA:57932]
  beta-D-GlcNAc-(1->4)-Mur2Ac(oyl-L-Ala-gamma-D-Glu-L-Lys-D-Ala-D-Ala)-di-trans,octa-cis-undecaprenyl diphosphate + ATP = beta-D-GlcNAc-(1->4)-Mur2Ac(oyl-L-Ala-gamma-D-O-P-Glu-L-Lys-D-Ala-D-Ala)-di-trans,octa-cis-undecaprenyl diphosphate + ADP [RHEA:59488]
Other members. Genes: lp_0536 (F9UL10), lp_1403 (F9UNF7), lp_3084 (F9USJ9), lp_3155 (F9UT71), dacA1 (lp_3189, F9UT98)

Pathway: peptidoglycan biosynthesis (cell wall biogenesis) in Lactiplantibacillus plantarum WCFS1.
